Organism: Murinocardiopsis flavida. Proteins placed by automatic annotation (unreviewed entries).

Sub-pathway: 5-phospho-alpha-D-ribose 1-diphosphate from D-ribose 5-phosphate (route I)
Step 1 of 1: ribose-phosphate diphosphokinase (EC 2.7.6.1). Genes: prs (CLV63_10532, A0A2P8DMC5)
  D-ribose 5-phosphate + ATP = 5-phospho-alpha-D-ribose 1-diphosphate + AMP + H(+) [RHEA:15609]

Pathway: 5-phospho-alpha-D-ribose 1-diphosphate biosynthesis (metabolic intermediate biosynthesis) in Murinocardiopsis flavida.
